Methylglyoxal Metabolism in Negativibacillus massiliensis Marseille P3213
Subsystem of EMBL GEMs Negativibacillus massiliensis Marseille P3213, a genome-scale metabolic model of Negativibacillus massiliensis Marseille P3213. It holds 6 reactions and 6 genes.
The model file names no subsystems; reactions are grouped by the subsystem or pathway that their identifiers have in BiGG, VMH, KEGG or MetaCyc, so a group may be only a fragment of its pathway.

reaction | equation | compartment | EC | gene rule | PMID
Methylglyoxal synthase | Dihydroxyacetone phosphate => Methylglyoxal + Phosphate | cytosol | 4.2.3.3 | BQ5375_RS05920 [WP_022132149_1] (can also be spontaneous) | -
Aldose reductase (methylglyoxal) | H+ + Methylglyoxal + NADPH => Acetol + NADP+ | cytosol | 1.1.1.- | BQ5375_RS09025 [WP_022132817_1] or BQ5375_RS00925 [WP_022132926_1] | -
D-Lactaldehyde:NAD+ 1-oxidoreductase | H+ + Methylglyoxal + NADH => D-Lactaldehyde + NAD+ | cytosol | 1.1.1.79 | - | -
Lacaldehyde reductase (R-propane-1,2-diol forming) | H+ + D-Lactaldehyde + NADH <=> (R)-Propane-1,2-diol + NAD+ | cytosol | 1.1.1.77 | fucO [WP_076918088_1] | -
Lactoylglutathione lyase | Reduced glutathione + Methylglyoxal => (R)-S-Lactoylglutathione | cytosol | 4.4.1.5 | BQ5375_RS07320 [WP_022132437_1] | -
Hydroxyacylglutathione hydrolase | H2O + (R)-S-Lactoylglutathione => Reduced glutathione + H+ + D-Lactate | cytosol | 3.1.2.6 | BQ5375_RS06675 [WP_022131867_1] | -

Genes: BQ5375_RS09025, BQ5375_RS00925, BQ5375_RS06675, fucO, BQ5375_RS07320, BQ5375_RS05920